A KEGG organism pathway
Organism: Staphylococcus simulans (Prokaryotes > Bacteria > Bacilli > Staphylococcus)
Derived from the reference map by orthology, which does not show that the pathway is active here.

Reactions:
* Formamide => Ammonia. Formamide + H2O <=> Formate + Ammonia (R00524, EC 3.5.1.49). Catalysed by formamidase: AL483_11625.
* L-Asparagine => L-Aspartate. L-Asparagine + H2O <=> L-Aspartate + Ammonia (R00485, EC 3.5.1.1). Catalysed by L-asparaginase: AL483_04380.
* 3-Cyano-L-alanine => gamma-Glutamyl-beta-cyanoalanine. 3-Cyano-L-alanine + L-Glutamate <=> gamma-Glutamyl-beta-cyanoalanine + H2O (R03970, EC 2.3.2.2). Catalysed by gamma-glutamyltranspeptidase / glutathione hydrolase: AL483_11140.
* 3-Aminopropiononitrile => gamma-Glutamyl-beta-aminopropiononitrile. 3-Aminopropiononitrile + L-Glutamate <=> gamma-Glutamyl-beta-aminopropiononitrile + H2O (R03971, EC 2.3.2.2). Catalysed by gamma-glutamyltranspeptidase / glutathione hydrolase: AL483_11140.
* Glycine <=> L-Serine. 5,10-Methylenetetrahydrofolate + Glycine + H2O <=> Tetrahydrofolate + L-Serine (R00945, EC 2.1.2.1). Catalysed by glycine hydroxymethyltransferase: AL483_01795.

The pathway described above: Cyanoamino acid metabolism - Staphylococcus simulans
KEGG pathway ssif00460
Class: Metabolism > Metabolism of other amino acids
